16bestgem Desmarestia herbacea MALE: phosphatidylcholine biosynthesis I
Organism: Desmarestia herbacea
3 reactions and 11 genes.

1. choline kinase
   choline + ATP -> H+ + phosphocholine + ADP  (cytosol)
   Genes: (D_herbacea_M_contig59_13140_1) or (D_herbacea_M_contig85_15388_1) or (D_herbacea_M_contig176_4057_1) or (D_herbacea_M_contig188_4434_1 and D_herbacea_M_contig176_4057_1) or (D_herbacea_M_contig634_13648_1) or (D_herbacea_M_contig188_4434_1)

2. CTP:choline-phosphate cytidylyltransferase
   CTP + phosphocholine + H+ -> CDP-choline + diphosphate  (cytosol)
   Genes: (D_herbacea_M_contig278_7542_1) or (D_herbacea_M_contig13_1964_1)

3. diacylglycerol cholinephosphotransferase
   a 1,2-diacyl-sn-glycerol + CDP-choline <-> a phosphatidylcholine + CMP + H+  (cytosol)
   Genes: (D_herbacea_M_contig11_850_1) or (D_herbacea_M_contig68_13958_1) or (D_herbacea_M_contig166_3626_1) or (D_herbacea_M_contig16_3405_1)